One subsystem of Paraburkholderia_fungorum_MAG_03_testmultiplegenomes (TheMEMOLab/SalmonMicrobialGenomeAtlas_SMGA), a genome-scale metabolic model of Paraburkholderia fungorum: 140 reactions and 255 genes (part 2 of 2).

75. maltose transport via ABC system, EC 3.6.3.19
   ATP [cytosol] + H2O [cytosol] + Maltose [extracellular space] → ADP [cytosol] + H+ [cytosol] + Maltose [cytosol] + phosphate [cytosol]
   Genes: (Paraburkholderia_fungorum_MAG_03__testmultiplegenomes.RAST.CDS.2127 or Paraburkholderia_fungorum_MAG_03__testmultiplegenomes.RAST.CDS.3797 or Paraburkholderia_fungorum_MAG_03__testmultiplegenomes.RAST.CDS.4595 or Paraburkholderia_fungorum_MAG_03__testmultiplegenomes.RAST.CDS.5178 or Paraburkholderia_fungorum_MAG_03__testmultiplegenomes.RAST.CDS.4804 or Paraburkholderia_fungorum_MAG_03__testmultiplegenomes.RAST.CDS.3547 or Paraburkholderia_fungorum_MAG_03__testmultiplegenomes.RAST.CDS.4992) or Paraburkholderia_fungorum_MAG_03__testmultiplegenomes.RAST.CDS.570 or (Paraburkholderia_fungorum_MAG_03__testmultiplegenomes.RAST.CDS.3796 or Paraburkholderia_fungorum_MAG_03__testmultiplegenomes.RAST.CDS.1952 or Paraburkholderia_fungorum_MAG_03__testmultiplegenomes.RAST.CDS.5178 or Paraburkholderia_fungorum_MAG_03__testmultiplegenomes.RAST.CDS.2126) or (Paraburkholderia_fungorum_MAG_03__testmultiplegenomes.RAST.CDS.573 or Paraburkholderia_fungorum_MAG_03__testmultiplegenomes.RAST.CDS.4800)

76. maltose transport via PEP:Pyr PTS
   Maltose [extracellular space] + Phosphoenolpyruvate [cytosol] → Maltose 6-phosphate [cytosol] + Pyruvate [cytosol]
   Genes: Paraburkholderia_fungorum_MAG_03__testmultiplegenomes.RAST.CDS.4943 or Paraburkholderia_fungorum_MAG_03__testmultiplegenomes.RAST.CDS.4976

77. D-malate reversible transport via proton symport
   H+ [extracellular space] + D-Malate [extracellular space] ⇌ H+ [cytosol] + D-Malate [cytosol]
   Genes: Paraburkholderia_fungorum_MAG_03__testmultiplegenomes.RAST.CDS.4990 or Paraburkholderia_fungorum_MAG_03__testmultiplegenomes.RAST.CDS.4438

78. D-mannose transport via PEP:Pyr PTS
   D-Mannose [extracellular space] + Phosphoenolpyruvate [cytosol] → D-Mannose 6-phosphate [cytosol] + Pyruvate [cytosol]
   Genes: Paraburkholderia_fungorum_MAG_03__testmultiplegenomes.RAST.CDS.4943 or Paraburkholderia_fungorum_MAG_03__testmultiplegenomes.RAST.CDS.4976

79. D-methionine transport via ABC system
   ATP [cytosol] + H2O [cytosol] + D-Methionine [extracellular space] → ADP [cytosol] + H+ [cytosol] + D-Methionine [cytosol] + phosphate [cytosol]
   Genes: (Paraburkholderia_fungorum_MAG_03__testmultiplegenomes.RAST.CDS.117 or Paraburkholderia_fungorum_MAG_03__testmultiplegenomes.RAST.CDS.3709) and (Paraburkholderia_fungorum_MAG_03__testmultiplegenomes.RAST.CDS.5162 or Paraburkholderia_fungorum_MAG_03__testmultiplegenomes.RAST.CDS.2356 or Paraburkholderia_fungorum_MAG_03__testmultiplegenomes.RAST.CDS.3710 or Paraburkholderia_fungorum_MAG_03__testmultiplegenomes.RAST.CDS.4949 or Paraburkholderia_fungorum_MAG_03__testmultiplegenomes.RAST.CDS.114)

80. L-methionine S-oxide transport via ABC system
   ATP [cytosol] + H2O [cytosol] + L-Methionine Sulfoxide [extracellular space] → ADP [cytosol] + H+ [cytosol] + L-Methionine Sulfoxide [cytosol] + phosphate [cytosol]
   Genes: (Paraburkholderia_fungorum_MAG_03__testmultiplegenomes.RAST.CDS.114 or Paraburkholderia_fungorum_MAG_03__testmultiplegenomes.RAST.CDS.4949 or Paraburkholderia_fungorum_MAG_03__testmultiplegenomes.RAST.CDS.5162 or Paraburkholderia_fungorum_MAG_03__testmultiplegenomes.RAST.CDS.2356 or Paraburkholderia_fungorum_MAG_03__testmultiplegenomes.RAST.CDS.3710) and (Paraburkholderia_fungorum_MAG_03__testmultiplegenomes.RAST.CDS.3709 or Paraburkholderia_fungorum_MAG_03__testmultiplegenomes.RAST.CDS.117)

81. L-methionine R-oxide transport via ABC system
   ATP [cytosol] + H2O [cytosol] + L-methionine-R-sulfoxide [extracellular space] → ADP [cytosol] + H+ [cytosol] + L-methionine-R-sulfoxide [cytosol] + phosphate [cytosol]
   Genes: (Paraburkholderia_fungorum_MAG_03__testmultiplegenomes.RAST.CDS.3710 or Paraburkholderia_fungorum_MAG_03__testmultiplegenomes.RAST.CDS.2356 or Paraburkholderia_fungorum_MAG_03__testmultiplegenomes.RAST.CDS.5162 or Paraburkholderia_fungorum_MAG_03__testmultiplegenomes.RAST.CDS.4949 or Paraburkholderia_fungorum_MAG_03__testmultiplegenomes.RAST.CDS.114) and (Paraburkholderia_fungorum_MAG_03__testmultiplegenomes.RAST.CDS.3709 or Paraburkholderia_fungorum_MAG_03__testmultiplegenomes.RAST.CDS.117)

82. L-methionine transport via ABC system
   ATP [cytosol] + H2O [cytosol] + L-methionine [extracellular space] → ADP [cytosol] + H+ [cytosol] + L-methionine [cytosol] + phosphate [cytosol]
   Genes: ((Paraburkholderia_fungorum_MAG_03__testmultiplegenomes.RAST.CDS.3709 or Paraburkholderia_fungorum_MAG_03__testmultiplegenomes.RAST.CDS.117) and (Paraburkholderia_fungorum_MAG_03__testmultiplegenomes.RAST.CDS.114 or Paraburkholderia_fungorum_MAG_03__testmultiplegenomes.RAST.CDS.2356 or Paraburkholderia_fungorum_MAG_03__testmultiplegenomes.RAST.CDS.5162 or Paraburkholderia_fungorum_MAG_03__testmultiplegenomes.RAST.CDS.3710 or Paraburkholderia_fungorum_MAG_03__testmultiplegenomes.RAST.CDS.4949)) or (Paraburkholderia_fungorum_MAG_03__testmultiplegenomes.RAST.CDS.116 or Paraburkholderia_fungorum_MAG_03__testmultiplegenomes.RAST.CDS.3708)

83. magnesium transport via ABC system, EC 3.6.3.2
   ATP [cytosol] + H2O [cytosol] + magnesium [extracellular space] → ADP [cytosol] + H+ [cytosol] + magnesium [cytosol] + phosphate [cytosol]

84. mannitol transport via PEP:Pyr PTS
   D-Mannitol [extracellular space] + Phosphoenolpyruvate [cytosol] → D-Mannitol 1-phosphate [cytosol] + Pyruvate [cytosol]
   Genes: Paraburkholderia_fungorum_MAG_03__testmultiplegenomes.RAST.CDS.4943 or Paraburkholderia_fungorum_MAG_03__testmultiplegenomes.RAST.CDS.4976

85. manganese transport in via proton symport
   H+ [extracellular space] + Mn2+ [extracellular space] → H+ [cytosol] + Mn2+ [cytosol]
   Genes: Paraburkholderia_fungorum_MAG_03__testmultiplegenomes.RAST.CDS.119 or Paraburkholderia_fungorum_MAG_03__testmultiplegenomes.RAST.CDS.6538

86. MOPS transport via ABC system
   ATP [cytosol] + H2O [cytosol] + 3-(n-Morpholino)Propanesulfonic Acid [extracellular space] → ADP [cytosol] + H+ [cytosol] + 3-(n-Morpholino)Propanesulfonic Acid [cytosol] + phosphate [cytosol]
   Genes: Paraburkholderia_fungorum_MAG_03__testmultiplegenomes.RAST.CDS.5173 and (Paraburkholderia_fungorum_MAG_03__testmultiplegenomes.RAST.CDS.973 or Paraburkholderia_fungorum_MAG_03__testmultiplegenomes.RAST.CDS.5171 or Paraburkholderia_fungorum_MAG_03__testmultiplegenomes.RAST.CDS.415 or Paraburkholderia_fungorum_MAG_03__testmultiplegenomes.RAST.CDS.5172)

87. methanesulfonate transport via ABC system (periplasm)
   ATP [cytosol] + H2O [cytosol] + methanesulfonate [extracellular space] → ADP [cytosol] + H+ [cytosol] + methanesulfonate [cytosol] + phosphate [cytosol]
   Genes: Paraburkholderia_fungorum_MAG_03__testmultiplegenomes.RAST.CDS.6412 or (Paraburkholderia_fungorum_MAG_03__testmultiplegenomes.RAST.CDS.5173 and (Paraburkholderia_fungorum_MAG_03__testmultiplegenomes.RAST.CDS.5172 or Paraburkholderia_fungorum_MAG_03__testmultiplegenomes.RAST.CDS.415 or Paraburkholderia_fungorum_MAG_03__testmultiplegenomes.RAST.CDS.5171 or Paraburkholderia_fungorum_MAG_03__testmultiplegenomes.RAST.CDS.973)) or Paraburkholderia_fungorum_MAG_03__testmultiplegenomes.RAST.CDS.5390 or Paraburkholderia_fungorum_MAG_03__testmultiplegenomes.RAST.CDS.5389

88. Sodium Proton Antiporter (H:Na Is 1:1)
   H+ [extracellular space] + Sodium [cytosol] ⇌ H+ [cytosol] + Sodium [extracellular space]
   Genes: Paraburkholderia_fungorum_MAG_03__testmultiplegenomes.RAST.CDS.3122 or Paraburkholderia_fungorum_MAG_03__testmultiplegenomes.RAST.CDS.1014 or Paraburkholderia_fungorum_MAG_03__testmultiplegenomes.RAST.CDS.2828 or Paraburkholderia_fungorum_MAG_03__testmultiplegenomes.RAST.CDS.1975 or Paraburkholderia_fungorum_MAG_03__testmultiplegenomes.RAST.CDS.6328 or Paraburkholderia_fungorum_MAG_03__testmultiplegenomes.RAST.CDS.6328 or Paraburkholderia_fungorum_MAG_03__testmultiplegenomes.RAST.CDS.3051 or Paraburkholderia_fungorum_MAG_03__testmultiplegenomes.RAST.CDS.422 or Paraburkholderia_fungorum_MAG_03__testmultiplegenomes.RAST.CDS.295 or (Paraburkholderia_fungorum_MAG_03__testmultiplegenomes.RAST.CDS.5256 or Paraburkholderia_fungorum_MAG_03__testmultiplegenomes.RAST.CDS.2811)

89. Transport of Ammonium ion
   Ammonium [extracellular space] ⇌ Ammonium [cytosol]

90. nickel transport via ABC system, EC 3.6.3.24
   ATP [cytosol] + H2O [cytosol] + nickel [extracellular space] → ADP [cytosol] + H+ [cytosol] + nickel [cytosol] + phosphate [cytosol]
   Genes: (Paraburkholderia_fungorum_MAG_03__testmultiplegenomes.RAST.CDS.5160 or Paraburkholderia_fungorum_MAG_03__testmultiplegenomes.RAST.CDS.4376 or Paraburkholderia_fungorum_MAG_03__testmultiplegenomes.RAST.CDS.6633 or Paraburkholderia_fungorum_MAG_03__testmultiplegenomes.RAST.CDS.6222) or (Paraburkholderia_fungorum_MAG_03__testmultiplegenomes.RAST.CDS.6634 or Paraburkholderia_fungorum_MAG_03__testmultiplegenomes.RAST.CDS.6223)

91. nitrite transport in via proton symport, reversible
   H+ [extracellular space] + Nitrite [extracellular space] ⇌ H+ [cytosol] + Nitrite [cytosol]
   Genes: Paraburkholderia_fungorum_MAG_03__testmultiplegenomes.RAST.CDS.2679 or Paraburkholderia_fungorum_MAG_03__testmultiplegenomes.RAST.CDS.2680

92. nitrate transport via ABC system
   ATP [cytosol] + H2O [cytosol] + Nitrate [extracellular space] → ADP [cytosol] + H+ [cytosol] + Nitrate [cytosol] + phosphate [cytosol]
   Genes: Paraburkholderia_fungorum_MAG_03__testmultiplegenomes.RAST.CDS.366

93. nitrate transport in via proton symport
   H+ [extracellular space] + Nitrate [extracellular space] → H+ [cytosol] + Nitrate [cytosol]
   Genes: Paraburkholderia_fungorum_MAG_03__testmultiplegenomes.RAST.CDS.2679 or Paraburkholderia_fungorum_MAG_03__testmultiplegenomes.RAST.CDS.2680

94. O2 transport in via diffusion
   O2 [extracellular space] → O2 [cytosol]

95. ornithine transport via ABC system, EC 3.6.3.21
   ATP [cytosol] + H2O [cytosol] + Ornithine [extracellular space] → ADP [cytosol] + H+ [cytosol] + Ornithine [cytosol] + phosphate [cytosol]
   Genes: Paraburkholderia_fungorum_MAG_03__testmultiplegenomes.RAST.CDS.5514 or (Paraburkholderia_fungorum_MAG_03__testmultiplegenomes.RAST.CDS.2187 or Paraburkholderia_fungorum_MAG_03__testmultiplegenomes.RAST.CDS.5428 or Paraburkholderia_fungorum_MAG_03__testmultiplegenomes.RAST.CDS.5515) or (Paraburkholderia_fungorum_MAG_03__testmultiplegenomes.RAST.CDS.5517 or Paraburkholderia_fungorum_MAG_03__testmultiplegenomes.RAST.CDS.2185 or Paraburkholderia_fungorum_MAG_03__testmultiplegenomes.RAST.CDS.5430) or (Paraburkholderia_fungorum_MAG_03__testmultiplegenomes.RAST.CDS.5429 or Paraburkholderia_fungorum_MAG_03__testmultiplegenomes.RAST.CDS.5516 or Paraburkholderia_fungorum_MAG_03__testmultiplegenomes.RAST.CDS.2186)

96. OxalateFormate antiporter
   Formate [cytosol] + oxalate(2-) [extracellular space] ⇌ Formate [extracellular space] + oxalate(2-) [cytosol]
   Genes: Paraburkholderia_fungorum_MAG_03__testmultiplegenomes.RAST.CDS.3979 or Paraburkholderia_fungorum_MAG_03__testmultiplegenomes.RAST.CDS.1122

97. Lead (Pb+2) ABC transporter
   ATP [cytosol] + H2O [cytosol] + Lead [cytosol] → ADP [cytosol] + H+ [cytosol] + Lead [extracellular space] + phosphate [cytosol]
   Genes: Paraburkholderia_fungorum_MAG_03__testmultiplegenomes.RAST.CDS.1550 or Paraburkholderia_fungorum_MAG_03__testmultiplegenomes.RAST.CDS.751 or Paraburkholderia_fungorum_MAG_03__testmultiplegenomes.RAST.CDS.4032 or Paraburkholderia_fungorum_MAG_03__testmultiplegenomes.RAST.CDS.1551

98. L-phenylalanine reversible transport via proton symport
   H+ [extracellular space] + L-phenylalanine [extracellular space] ⇌ H+ [cytosol] + L-phenylalanine [cytosol]
   Genes: Paraburkholderia_fungorum_MAG_03__testmultiplegenomes.RAST.CDS.6278

99. phosphate transport via ABC system, EC 3.6.3.27
   ATP [cytosol] + H2O [cytosol] + phosphate [extracellular space] → ADP [cytosol] + H+ [cytosol] + 2 phosphate [cytosol]
   Genes: Paraburkholderia_fungorum_MAG_03__testmultiplegenomes.RAST.CDS.3191 or Paraburkholderia_fungorum_MAG_03__testmultiplegenomes.RAST.CDS.3192 or Paraburkholderia_fungorum_MAG_03__testmultiplegenomes.RAST.CDS.3194 or (Paraburkholderia_fungorum_MAG_03__testmultiplegenomes.RAST.CDS.1193 or Paraburkholderia_fungorum_MAG_03__testmultiplegenomes.RAST.CDS.4375) or Paraburkholderia_fungorum_MAG_03__testmultiplegenomes.RAST.CDS.3193

100. PIt6b irreversible
   H+ [extracellular space] + phosphate [extracellular space] → H+ [cytosol] + phosphate [cytosol]
   Genes: Paraburkholderia_fungorum_MAG_03__testmultiplegenomes.RAST.CDS.3818 or Paraburkholderia_fungorum_MAG_03__testmultiplegenomes.RAST.CDS.1018

101. PIt7ir
   3 Sodium [extracellular space] + phosphate [extracellular space] → 3 Sodium [cytosol] + phosphate [cytosol]
   Genes: Paraburkholderia_fungorum_MAG_03__testmultiplegenomes.RAST.CDS.4998

102. Diphosphate export via proton symport
   H+ [cytosol] + Diphosphate [cytosol] → H+ [extracellular space] + Diphosphate [extracellular space]
   Genes: Paraburkholderia_fungorum_MAG_03__testmultiplegenomes.RAST.CDS.3818 or Paraburkholderia_fungorum_MAG_03__testmultiplegenomes.RAST.CDS.1018

103. phosphonate transport via ABC system
   ATP [cytosol] + H2O [cytosol] + Phosphonate [extracellular space] ⇌ ADP [cytosol] + H+ [cytosol] + phosphate [cytosol] + Phosphonate [cytosol]
   Genes: Paraburkholderia_fungorum_MAG_03__testmultiplegenomes.RAST.CDS.1522 or Paraburkholderia_fungorum_MAG_03__testmultiplegenomes.RAST.CDS.1521 or Paraburkholderia_fungorum_MAG_03__testmultiplegenomes.RAST.CDS.1520

104. Transport of Proline via Pat4
   L-proline [extracellular space] ⇌ L-proline [cytosol]
   Genes: Paraburkholderia_fungorum_MAG_03__testmultiplegenomes.RAST.CDS.6337 or Paraburkholderia_fungorum_MAG_03__testmultiplegenomes.RAST.CDS.1904 or Paraburkholderia_fungorum_MAG_03__testmultiplegenomes.RAST.CDS.134

105. L-proline transport via ABC system
   ATP [cytosol] + H2O [cytosol] + L-proline [extracellular space] → ADP [cytosol] + H+ [cytosol] + phosphate [cytosol] + L-proline [cytosol]
   Genes: Paraburkholderia_fungorum_MAG_03__testmultiplegenomes.RAST.CDS.1443 or Paraburkholderia_fungorum_MAG_03__testmultiplegenomes.RAST.CDS.1444

106. L proline transport in via proton symport
   H+ [extracellular space] + L-proline [extracellular space] → H+ [cytosol] + L-proline [cytosol]
   Genes: Paraburkholderia_fungorum_MAG_03__testmultiplegenomes.RAST.CDS.134 or Paraburkholderia_fungorum_MAG_03__testmultiplegenomes.RAST.CDS.6337 or Paraburkholderia_fungorum_MAG_03__testmultiplegenomes.RAST.CDS.1904

107. Putrescine-ABC transport, EC 3.6.3.31
   ATP [cytosol] + H2O [cytosol] + Putrescine [extracellular space] → ADP [cytosol] + H+ [cytosol] + phosphate [cytosol] + Putrescine [cytosol]
   Genes: Paraburkholderia_fungorum_MAG_03__testmultiplegenomes.RAST.CDS.4592 or Paraburkholderia_fungorum_MAG_03__testmultiplegenomes.RAST.CDS.760 or Paraburkholderia_fungorum_MAG_03__testmultiplegenomes.RAST.CDS.757 or (Paraburkholderia_fungorum_MAG_03__testmultiplegenomes.RAST.CDS.360 or Paraburkholderia_fungorum_MAG_03__testmultiplegenomes.RAST.CDS.6559 or Paraburkholderia_fungorum_MAG_03__testmultiplegenomes.RAST.CDS.3951 or Paraburkholderia_fungorum_MAG_03__testmultiplegenomes.RAST.CDS.3488) or (Paraburkholderia_fungorum_MAG_03__testmultiplegenomes.RAST.CDS.4594 or Paraburkholderia_fungorum_MAG_03__testmultiplegenomes.RAST.CDS.756) or Paraburkholderia_fungorum_MAG_03__testmultiplegenomes.RAST.CDS.759

108. Transport of Pyridoxal
   Pyridoxal [extracellular space] ⇌ Pyridoxal [cytosol]

109. riboflavin transport in via proton symport reversible
   H+ [extracellular space] + Riboflavin [extracellular space] ⇌ H+ [cytosol] + Riboflavin [cytosol]

110. D-ribose transport via ABC system, EC 3.6.3.17
   ATP [cytosol] + H2O [cytosol] + D-ribose [extracellular space] → ADP [cytosol] + H+ [cytosol] + phosphate [cytosol] + D-ribose [cytosol]
   Genes: Paraburkholderia_fungorum_MAG_03__testmultiplegenomes.RAST.CDS.4815 or Paraburkholderia_fungorum_MAG_03__testmultiplegenomes.RAST.CDS.4813 or Paraburkholderia_fungorum_MAG_03__testmultiplegenomes.RAST.CDS.4814

111. salicin transport via PEP:Pyr PTS
   Phosphoenolpyruvate [cytosol] + Salicin [extracellular space] → Pyruvate [cytosol] + Salicin 6-phosphate [cytosol]
   Genes: Paraburkholderia_fungorum_MAG_03__testmultiplegenomes.RAST.CDS.4943 or Paraburkholderia_fungorum_MAG_03__testmultiplegenomes.RAST.CDS.4976

112. D sorbitol transport via PEPPyr PTS
   Phosphoenolpyruvate [cytosol] + D-glucitol [extracellular space] → Pyruvate [cytosol] + D-Sorbitol 6-phosphate [cytosol]
   Genes: Paraburkholderia_fungorum_MAG_03__testmultiplegenomes.RAST.CDS.4943 or Paraburkholderia_fungorum_MAG_03__testmultiplegenomes.RAST.CDS.4976

113. Siroheme transport via ABC system
   ATP [cytosol] + H2O [cytosol] + Siroheme [extracellular space] → ADP [cytosol] + H+ [cytosol] + phosphate [cytosol] + Siroheme [cytosol]

114. shikimate transport in via proton symport
   H+ [extracellular space] + Shikimate [extracellular space] ⇌ H+ [cytosol] + Shikimate [cytosol]
   Genes: Paraburkholderia_fungorum_MAG_03__testmultiplegenomes.RAST.CDS.1132

115. spermidine transport via ABC system, EC 3.6.3.31
   ATP [cytosol] + H2O [cytosol] + Spermidine [extracellular space] → ADP [cytosol] + H+ [cytosol] + phosphate [cytosol] + Spermidine [cytosol]
   Genes: Paraburkholderia_fungorum_MAG_03__testmultiplegenomes.RAST.CDS.4592 or Paraburkholderia_fungorum_MAG_03__testmultiplegenomes.RAST.CDS.760 or Paraburkholderia_fungorum_MAG_03__testmultiplegenomes.RAST.CDS.757 or (Paraburkholderia_fungorum_MAG_03__testmultiplegenomes.RAST.CDS.4594 or Paraburkholderia_fungorum_MAG_03__testmultiplegenomes.RAST.CDS.756) or Paraburkholderia_fungorum_MAG_03__testmultiplegenomes.RAST.CDS.759

116. succinate transport via proton symport
   H+ [extracellular space] + Succinate [extracellular space] ⇌ H+ [cytosol] + Succinate [cytosol]

117. sucrose transport via PEP:Pyr PTS
   Phosphoenolpyruvate [cytosol] + Sucrose [extracellular space] → Pyruvate [cytosol] + Sucrose 6-phosphate [cytosol]
   Genes: Paraburkholderia_fungorum_MAG_03__testmultiplegenomes.RAST.CDS.4943 or Paraburkholderia_fungorum_MAG_03__testmultiplegenomes.RAST.CDS.4976

118. sulfoacetate transport via ABC system
   ATP [cytosol] + H2O [cytosol] + sulfoacetate [extracellular space] → ADP [cytosol] + H+ [cytosol] + phosphate [cytosol] + sulfoacetate [cytosol]
   Genes: Paraburkholderia_fungorum_MAG_03__testmultiplegenomes.RAST.CDS.6412 or (Paraburkholderia_fungorum_MAG_03__testmultiplegenomes.RAST.CDS.5173 and (Paraburkholderia_fungorum_MAG_03__testmultiplegenomes.RAST.CDS.5171 or Paraburkholderia_fungorum_MAG_03__testmultiplegenomes.RAST.CDS.973 or Paraburkholderia_fungorum_MAG_03__testmultiplegenomes.RAST.CDS.5172 or Paraburkholderia_fungorum_MAG_03__testmultiplegenomes.RAST.CDS.415)) or Paraburkholderia_fungorum_MAG_03__testmultiplegenomes.RAST.CDS.5390 or Paraburkholderia_fungorum_MAG_03__testmultiplegenomes.RAST.CDS.5389

119. sulfate transport via ABC system, EC 3.6.3.25
   ATP [cytosol] + H2O [cytosol] + sulfate [extracellular space] → ADP [cytosol] + H+ [cytosol] + phosphate [cytosol] + sulfate [cytosol]
   Genes: Paraburkholderia_fungorum_MAG_03__testmultiplegenomes.RAST.CDS.1035 and (Paraburkholderia_fungorum_MAG_03__testmultiplegenomes.RAST.CDS.1037 or Paraburkholderia_fungorum_MAG_03__testmultiplegenomes.RAST.CDS.3927) and Paraburkholderia_fungorum_MAG_03__testmultiplegenomes.RAST.CDS.1036 and (Paraburkholderia_fungorum_MAG_03__testmultiplegenomes.RAST.CDS.1034 or Paraburkholderia_fungorum_MAG_03__testmultiplegenomes.RAST.CDS.4991)

120. taurine transport via ABC system, EC 3.6.3.36
   ATP [cytosol] + H2O [cytosol] + Taurine [extracellular space] → ADP [cytosol] + H+ [cytosol] + phosphate [cytosol] + Taurine [cytosol]
   Genes: (Paraburkholderia_fungorum_MAG_03__testmultiplegenomes.RAST.CDS.5173 and (Paraburkholderia_fungorum_MAG_03__testmultiplegenomes.RAST.CDS.973 or Paraburkholderia_fungorum_MAG_03__testmultiplegenomes.RAST.CDS.5171 or Paraburkholderia_fungorum_MAG_03__testmultiplegenomes.RAST.CDS.415 or Paraburkholderia_fungorum_MAG_03__testmultiplegenomes.RAST.CDS.5172)) or (Paraburkholderia_fungorum_MAG_03__testmultiplegenomes.RAST.CDS.4157 or Paraburkholderia_fungorum_MAG_03__testmultiplegenomes.RAST.CDS.5002 or Paraburkholderia_fungorum_MAG_03__testmultiplegenomes.RAST.CDS.4464) or (Paraburkholderia_fungorum_MAG_03__testmultiplegenomes.RAST.CDS.4463 or Paraburkholderia_fungorum_MAG_03__testmultiplegenomes.RAST.CDS.5001 or Paraburkholderia_fungorum_MAG_03__testmultiplegenomes.RAST.CDS.4158) or (Paraburkholderia_fungorum_MAG_03__testmultiplegenomes.RAST.CDS.4159 or Paraburkholderia_fungorum_MAG_03__testmultiplegenomes.RAST.CDS.4462 or Paraburkholderia_fungorum_MAG_03__testmultiplegenomes.RAST.CDS.5000) or Paraburkholderia_fungorum_MAG_03__testmultiplegenomes.RAST.CDS.366

121. Thiamine Transport in via Proton Antiport
   H+ [cytosol] + Thiamin [extracellular space] ⇌ H+ [extracellular space] + Thiamin [cytosol]
   Genes: Paraburkholderia_fungorum_MAG_03__testmultiplegenomes.RAST.CDS.1656 or Paraburkholderia_fungorum_MAG_03__testmultiplegenomes.RAST.CDS.6554 or Paraburkholderia_fungorum_MAG_03__testmultiplegenomes.RAST.CDS.5236 or Paraburkholderia_fungorum_MAG_03__testmultiplegenomes.RAST.CDS.1996 or Paraburkholderia_fungorum_MAG_03__testmultiplegenomes.RAST.CDS.1679

122. thymine transport in via proton symport
   H+ [extracellular space] + Thymine [extracellular space] → H+ [cytosol] + Thymine [cytosol]
   Genes: Paraburkholderia_fungorum_MAG_03__testmultiplegenomes.RAST.CDS.3761

123. trehalose transport via PEP:Pyr PTS, EC 2.7.1.69
   Phosphoenolpyruvate [cytosol] + Trehalose [extracellular space] → Pyruvate [cytosol] + alpha,alpha-Trehalose 6-phosphate [cytosol]
   Genes: Paraburkholderia_fungorum_MAG_03__testmultiplegenomes.RAST.CDS.4976 or Paraburkholderia_fungorum_MAG_03__testmultiplegenomes.RAST.CDS.4943

124. L-tryptophan reversible transport via proton symport
   H+ [extracellular space] + L-tryptophan [extracellular space] ⇌ H+ [cytosol] + L-tryptophan [cytosol]
   Genes: Paraburkholderia_fungorum_MAG_03__testmultiplegenomes.RAST.CDS.6278

125. thiosulfate transport via ABC system, EC 3.6.3.25
   ATP [cytosol] + H2O [cytosol] + thiosulfate(2-) [extracellular space] → ADP [cytosol] + H+ [cytosol] + phosphate [cytosol] + thiosulfate(2-) [cytosol]
   Genes: (Paraburkholderia_fungorum_MAG_03__testmultiplegenomes.RAST.CDS.1034 or Paraburkholderia_fungorum_MAG_03__testmultiplegenomes.RAST.CDS.4991) or (Paraburkholderia_fungorum_MAG_03__testmultiplegenomes.RAST.CDS.1037 or Paraburkholderia_fungorum_MAG_03__testmultiplegenomes.RAST.CDS.3927)

126. L-tyrosine reversible transport via proton symport
   H+ [extracellular space] + L-tyrosine [extracellular space] ⇌ H+ [cytosol] + L-tyrosine [cytosol]
   Genes: Paraburkholderia_fungorum_MAG_03__testmultiplegenomes.RAST.CDS.6278

127. uracil transport in via proton symport
   H+ [extracellular space] + uracil [extracellular space] → H+ [cytosol] + uracil [cytosol]
   Genes: (Paraburkholderia_fungorum_MAG_03__testmultiplegenomes.RAST.CDS.5236 or Paraburkholderia_fungorum_MAG_03__testmultiplegenomes.RAST.CDS.1656 or Paraburkholderia_fungorum_MAG_03__testmultiplegenomes.RAST.CDS.6554 or Paraburkholderia_fungorum_MAG_03__testmultiplegenomes.RAST.CDS.1679 or Paraburkholderia_fungorum_MAG_03__testmultiplegenomes.RAST.CDS.1996) or Paraburkholderia_fungorum_MAG_03__testmultiplegenomes.RAST.CDS.3761

128. Urea Transport via Facilitate Diffusion
   Urea [extracellular space] ⇌ Urea [cytosol]
   Genes: Paraburkholderia_fungorum_MAG_03__testmultiplegenomes.RAST.CDS.5562

129. L-valine transport via ABC system
   ATP [cytosol] + H2O [cytosol] + L-valine [extracellular space] → ADP [cytosol] + H+ [cytosol] + phosphate [cytosol] + L-valine [cytosol]
   Genes: Paraburkholderia_fungorum_MAG_03__testmultiplegenomes.RAST.CDS.6257 or (Paraburkholderia_fungorum_MAG_03__testmultiplegenomes.RAST.CDS.5580 or Paraburkholderia_fungorum_MAG_03__testmultiplegenomes.RAST.CDS.6258) or (Paraburkholderia_fungorum_MAG_03__testmultiplegenomes.RAST.CDS.6587 or Paraburkholderia_fungorum_MAG_03__testmultiplegenomes.RAST.CDS.5578) or Paraburkholderia_fungorum_MAG_03__testmultiplegenomes.RAST.CDS.6256 or (Paraburkholderia_fungorum_MAG_03__testmultiplegenomes.RAST.CDS.5581 or Paraburkholderia_fungorum_MAG_03__testmultiplegenomes.RAST.CDS.1608 or Paraburkholderia_fungorum_MAG_03__testmultiplegenomes.RAST.CDS.6259)

130. xanthine transport in via proton symport
   H+ [extracellular space] + Xanthine [extracellular space] → H+ [cytosol] + Xanthine [cytosol]
   Genes: Paraburkholderia_fungorum_MAG_03__testmultiplegenomes.RAST.CDS.5864

131. D-xylose transport via ABC system
   ATP [cytosol] + H2O [cytosol] + aldehydo-D-xylose [extracellular space] → ADP [cytosol] + H+ [cytosol] + phosphate [cytosol] + aldehydo-D-xylose [cytosol]
   Genes: (Paraburkholderia_fungorum_MAG_03__testmultiplegenomes.RAST.CDS.6565 or Paraburkholderia_fungorum_MAG_03__testmultiplegenomes.RAST.CDS.6137) or (Paraburkholderia_fungorum_MAG_03__testmultiplegenomes.RAST.CDS.6566 or Paraburkholderia_fungorum_MAG_03__testmultiplegenomes.RAST.CDS.6138) or (Paraburkholderia_fungorum_MAG_03__testmultiplegenomes.RAST.CDS.6567 or Paraburkholderia_fungorum_MAG_03__testmultiplegenomes.RAST.CDS.6139)

132. Major Facilitator (Mfs) Tcdb:2.A.18.6.3
   L-glutamate [extracellular space] + Sodium [extracellular space] → L-glutamate [cytosol] + Sodium [cytosol]
   Genes: Paraburkholderia_fungorum_MAG_03__testmultiplegenomes.RAST.CDS.2266

133. Major Facilitator(MFS) TCDB:2.A.1.14.6
   Chloride [extracellular space] ⇌ Chloride [cytosol]
   Genes: (Paraburkholderia_fungorum_MAG_03__testmultiplegenomes.RAST.CDS.2157 or Paraburkholderia_fungorum_MAG_03__testmultiplegenomes.RAST.CDS.4149) or (Paraburkholderia_fungorum_MAG_03__testmultiplegenomes.RAST.CDS.4149 or Paraburkholderia_fungorum_MAG_03__testmultiplegenomes.RAST.CDS.2157)

134. Copper transport via ABC system, EC 3.6.3.4
   ATP [cytosol] + Cu2+ [extracellular space] + H2O [cytosol] → ADP [cytosol] + Cu2+ [cytosol] + H+ [cytosol] + phosphate [cytosol]
   Genes: Paraburkholderia_fungorum_MAG_03__testmultiplegenomes.RAST.CDS.751 or Paraburkholderia_fungorum_MAG_03__testmultiplegenomes.RAST.CDS.4032 or Paraburkholderia_fungorum_MAG_03__testmultiplegenomes.RAST.CDS.1551 or Paraburkholderia_fungorum_MAG_03__testmultiplegenomes.RAST.CDS.1550

135. Copper export via ATPase, EC 3.6.3, 3.6.3.4
   ATP [cytosol] + Cu2+ [cytosol] + H2O [cytosol] → ADP [cytosol] + Cu2+ [extracellular space] + H+ [cytosol] + phosphate [cytosol]
   Genes: Paraburkholderia_fungorum_MAG_03__testmultiplegenomes.RAST.CDS.4032 or Paraburkholderia_fungorum_MAG_03__testmultiplegenomes.RAST.CDS.751 or Paraburkholderia_fungorum_MAG_03__testmultiplegenomes.RAST.CDS.1551 or Paraburkholderia_fungorum_MAG_03__testmultiplegenomes.RAST.CDS.1550

136. Transport of Ferrous Iron into Blood
   Fe3+ [cytosol] → Fe3+ [extracellular space]

137. iron (III) transport via ABC system, EC 3.6.3.30
   ATP [cytosol] + Fe3+ [extracellular space] + H2O [cytosol] → ADP [cytosol] + Fe3+ [cytosol] + H+ [cytosol] + phosphate [cytosol]

138. iron III transport
   Fe3+ [extracellular space] → Fe3+ [cytosol]
   Genes: Paraburkholderia_fungorum_MAG_03__testmultiplegenomes.RAST.CDS.5508

139. L-lysine transport via ABC system, EC 3.6.3.21
   ATP [cytosol] + H2O [cytosol] + L-lysine [extracellular space] → ADP [cytosol] + H+ [cytosol] + L-lysine [cytosol] + phosphate [cytosol]
   Genes: (Paraburkholderia_fungorum_MAG_03__testmultiplegenomes.RAST.CDS.2187 or Paraburkholderia_fungorum_MAG_03__testmultiplegenomes.RAST.CDS.5515 or Paraburkholderia_fungorum_MAG_03__testmultiplegenomes.RAST.CDS.5428) or Paraburkholderia_fungorum_MAG_03__testmultiplegenomes.RAST.CDS.5514 or (Paraburkholderia_fungorum_MAG_03__testmultiplegenomes.RAST.CDS.5430 or Paraburkholderia_fungorum_MAG_03__testmultiplegenomes.RAST.CDS.2185 or Paraburkholderia_fungorum_MAG_03__testmultiplegenomes.RAST.CDS.5517) or (Paraburkholderia_fungorum_MAG_03__testmultiplegenomes.RAST.CDS.5516 or Paraburkholderia_fungorum_MAG_03__testmultiplegenomes.RAST.CDS.5429 or Paraburkholderia_fungorum_MAG_03__testmultiplegenomes.RAST.CDS.2186)

140. L-lysine transport out via proton antiport reversible
   H+ [extracellular space] + L-lysine [cytosol] ⇌ H+ [cytosol] + L-lysine [extracellular space]
   Genes: Paraburkholderia_fungorum_MAG_03__testmultiplegenomes.RAST.CDS.6619 or Paraburkholderia_fungorum_MAG_03__testmultiplegenomes.RAST.CDS.679 or Paraburkholderia_fungorum_MAG_03__testmultiplegenomes.RAST.CDS.3560 or Paraburkholderia_fungorum_MAG_03__testmultiplegenomes.RAST.CDS.3846 or Paraburkholderia_fungorum_MAG_03__testmultiplegenomes.RAST.CDS.4475 or Paraburkholderia_fungorum_MAG_03__testmultiplegenomes.RAST.CDS.4700 or Paraburkholderia_fungorum_MAG_03__testmultiplegenomes.RAST.CDS.1106 or Paraburkholderia_fungorum_MAG_03__testmultiplegenomes.RAST.CDS.6318 or Paraburkholderia_fungorum_MAG_03__testmultiplegenomes.RAST.CDS.4498 or Paraburkholderia_fungorum_MAG_03__testmultiplegenomes.RAST.CDS.3412 or Paraburkholderia_fungorum_MAG_03__testmultiplegenomes.RAST.CDS.1101

Subsystem: Transport, extracellular